Organism: Triticum dicoccoides
Source: MapMan bin assignment (PLAZA 5.0)

Genes assigned to this bin (10):
LOC119295614 TRIDC2BG013900 TRIDC5AG023450 TRIDC4BG034570 LOC119285541 TRIDC2AG011420 LOC119308392 LOC119295591 LOC119286216 LOC119286195

MapMan bin: Cell wall organisation > pectin > rhamnogalacturonan I > modification and degradation > alpha-L-arabinofuranosidase activities > bifunctional alpha-L-arabinofuranosidase and beta-D-xylosidase (ASD)
Identifier: 21.3.2.2.4.1
Parent bin: Cell wall organisation > pectin > rhamnogalacturonan I > modification and degradation > alpha-L-arabinofuranosidase activities
